# Lysine biosynthesis - Acinetobacter cumulans
KEGG pathway acum00300
Organism: Acinetobacter cumulans (Prokaryotes > Bacteria > other Gammaproteobacteria > Acinetobacter)
Projected from a reference pathway through KEGG orthologs, so not all of it need apply to this organism.
Class: Metabolism > Amino acid metabolism

Lysine biosynthesis, succinyl-DAP pathway, aspartate => lysine (module M00016, complete in this genome):
(1) L-Aspartate => 4-Phospho-L-aspartate. ATP + L-Aspartate <=> ADP + 4-Phospho-L-aspartate (R00480, EC 2.7.2.4). Catalysed by aspartate kinase: C9E88_014205.
(2) 4-Phospho-L-aspartate => L-Aspartate 4-semialdehyde. L-Aspartate 4-semialdehyde + Orthophosphate + NADP+ <=> 4-Phospho-L-aspartate + NADPH + H+ (R02291, EC 1.2.1.11). Catalysed by aspartate-semialdehyde dehydrogenase: asd (C9E88_006235).
(3) L-Aspartate 4-semialdehyde => (2S,4S)-4-Hydroxy-2,3,4,5-tetrahydrodipicolinate. L-Aspartate 4-semialdehyde + Pyruvate <=> (2S,4S)-4-Hydroxy-2,3,4,5-tetrahydrodipicolinate + H2O (R10147, EC 4.3.3.7). Catalysed by 4-hydroxy-tetrahydrodipicolinate synthase: C9E88_004635.
(4) (2S,4S)-4-Hydroxy-2,3,4,5-tetrahydrodipicolinate => 2,3,4,5-Tetrahydrodipicolinate. 2,3,4,5-Tetrahydrodipicolinate + NAD+ + H2O <=> (2S,4S)-4-Hydroxy-2,3,4,5-tetrahydrodipicolinate + NADH + H+ (R04198, EC 1.17.1.8). Catalysed by 4-hydroxy-tetrahydrodipicolinate reductase: dapB (C9E88_003995). Alternatively: 2,3,4,5-Tetrahydrodipicolinate + NADP+ + H2O <=> (2S,4S)-4-Hydroxy-2,3,4,5-tetrahydrodipicolinate + NADPH + H+ (R04199, EC 1.17.1.8). Catalysed by 4-hydroxy-tetrahydrodipicolinate reductase: dapB.
(5) 2,3,4,5-Tetrahydrodipicolinate => N-Succinyl-2-L-amino-6-oxoheptanedioate. Succinyl-CoA + 2,3,4,5-Tetrahydrodipicolinate + H2O <=> CoA + N-Succinyl-2-L-amino-6-oxoheptanedioate (R04365, EC 2.3.1.117). Catalysed by 2,3,4,5-tetrahydropyridine-2,6-dicarboxylate N-succinyltransferase: dapD (C9E88_014990).
(6) N-Succinyl-2-L-amino-6-oxoheptanedioate <=> N-Succinyl-LL-2,6-diaminoheptanedioate. N-Succinyl-LL-2,6-diaminoheptanedioate + 2-Oxoglutarate <=> N-Succinyl-2-L-amino-6-oxoheptanedioate + L-Glutamate (R04475, EC 2.6.1.17). Catalysed by acetylornithine/N-succinyldiaminopimelate aminotransferase: C9E88_009530; N-succinyldiaminopimelate aminotransferase: dapC (C9E88_014090).
(7) N-Succinyl-LL-2,6-diaminoheptanedioate => LL-2,6-Diaminoheptanedioate. N-Succinyl-LL-2,6-diaminoheptanedioate + H2O <=> Succinate + LL-2,6-Diaminoheptanedioate (R02734, EC 3.5.1.18). Catalysed by succinyl-diaminopimelate desuccinylase: dapE (C9E88_007770).
(8) LL-2,6-Diaminoheptanedioate <=> meso-2,6-Diaminoheptanedioate (R02735, EC 5.1.1.7). Catalysed by diaminopimelate epimerase: dapF (C9E88_015335).
(9) meso-2,6-Diaminoheptanedioate => L-Lysine. meso-2,6-Diaminoheptanedioate <=> L-Lysine + CO2 (R00451, EC 4.1.1.20). Catalysed by diaminopimelate decarboxylase: lysA (C9E88_015340).

Further reactions:
  meso-2,6-Diaminoheptanedioate => UDP-N-acetylmuramoyl-L-alanyl-gamma-D-glutamyl-meso-2,6-diaminopimelate. ATP + UDP-N-acetylmuramoyl-L-alanyl-D-glutamate + meso-2,6-Diaminoheptanedioate <=> ADP + Orthophosphate + UDP-N-acetylmuramoyl-L-alanyl-gamma-D-glutamyl-meso-2,6-diaminopimelate (R02788, EC 6.3.2.13). Catalysed by UDP-N-acetylmuramoyl-L-alanyl-D-glutamate--2,6-diaminopimelate ligase: C9E88_002605.
  UDP-N-acetylmuramoyl-L-alanyl-gamma-D-glutamyl-meso-2,6-diaminopimelate => UDP-N-acetylmuramoyl-L-alanyl-D-glutamyl-6-carboxy-L-lysyl-D-alanyl-D-alanine. ATP + UDP-N-acetylmuramoyl-L-alanyl-gamma-D-glutamyl-meso-2,6-diaminopimelate + D-Alanyl-D-alanine <=> ADP + Orthophosphate + UDP-N-acetylmuramoyl-L-alanyl-D-glutamyl-6-carboxy-L-lysyl-D-alanyl-D-alanine (R04617, EC 6.3.2.10). Catalysed by UDP-N-acetylmuramoyl-tripeptide--D-alanyl-D-alanine ligase: murF (C9E88_002600).
  L-Homoserine <=> L-Aspartate 4-semialdehyde. L-Homoserine + NAD+ <=> L-Aspartate 4-semialdehyde + NADH + H+ (R01773, EC 1.1.1.3). Catalysed by homoserine dehydrogenase: C9E88_002920.
  L-Homoserine <=> L-Aspartate 4-semialdehyde. L-Homoserine + NADP+ <=> L-Aspartate 4-semialdehyde + NADPH + H+ (R01775, EC 1.1.1.3). Catalysed by homoserine dehydrogenase: C9E88_002920.

Modules complete in this genome:
  Lysine biosynthesis, succinyl-DAP pathway, aspartate => lysine (M00016)
